Organism: Trinickia violacea. Proteins placed by automatic annotation (unreviewed entries).

Sub-pathway: UDP-N-acetyl-alpha-D-glucosamine from N-acetyl-alpha-D-glucosamine 1-phosphate
Step 1 of 1: UDP-N-acetylglucosamine diphosphorylase (EC 2.7.7.23); glucosamine-1-phosphate N-acetyltransferase (EC 2.3.1.157). Genes: glmU (FAZ95_20885, A0A4P8ISY4)
  N-acetyl-alpha-D-glucosamine 1-phosphate + UTP + H(+) = UDP-N-acetyl-alpha-D-glucosamine + diphosphate [RHEA:13509]
  alpha-D-glucosamine 1-phosphate + acetyl-CoA = N-acetyl-alpha-D-glucosamine 1-phosphate + CoA + H(+) [RHEA:13725]

Pathway: UDP-N-acetyl-alpha-D-glucosamine biosynthesis (nucleotide-sugar biosynthesis) in Trinickia violacea.
